AMP biosynthesis via de novo pathway in Photobacterium galatheae

Class: Purine metabolism. Proteins placed by automatic annotation (unreviewed entries).

Sub-pathway: AMP from IMP
Step 1 of 2: adenylosuccinate synthase (EC 6.3.4.4). Genes: purA (EA58_17510, A0A066RIZ4)
  IMP + L-aspartate + GTP = N(6)-(1,2-dicarboxyethyl)-AMP + GDP + phosphate + 2 H(+) [RHEA:15753]
